# Mismatch repair - Crystallibacter crystallopoietes
KEGG pathway acry03430
Organism: Crystallibacter crystallopoietes (Prokaryotes > Bacteria > Actinomycetota > Crystallibacter)
The steps and any description are KEGG's general ones. This genome's genes are matched to them by orthology.
Class: Genetic Information Processing > Replication and repair

Genes
  AC20117_00435: ATP-dependent DNA helicase [K03657; EC 5.6.2.4]
  AC20117_00450: DNA helicase UvrD [K03657; EC 5.6.2.4]
  AC20117_00840: exodeoxyribonuclease VII large subunit [K03601; EC 3.1.11.6]
  AC20117_00845: exodeoxyribonuclease VII small subunit [K03602; EC 3.1.11.6]
  AC20117_06240: single-stranded DNA-binding protein [K03111]
  AC20117_19705: hypothetical protein [K03111]
  AC20117_17370: DNA polymerase III subunit alpha [K02337; EC 2.7.7.7]
  AC20117_07360: DNA polymerase III subunit beta [K02338; EC 2.7.7.7]
  AC20117_08540: hypothetical protein [K02343; EC 2.7.7.7]
  AC20117_19025: DNA polymerase III subunit delta [K02340; EC 2.7.7.7]
  AC20117_10280: DNA polymerase III subunit delta' [K02341; EC 2.7.7.7]
  AC20117_00465: DNA polymerase III subunit epsilon [K02342; EC 2.7.7.7]
  AC20117_21515: exonuclease [K02342; EC 2.7.7.7]
  AC20117_16140: DNA ligase (NAD(+)) LigA [K01972; EC 6.5.1.2]
